Methionine Metabolism in Desulfofustis glycolicus DSM 9705
Subsystem of EMBL GEMs Desulfofustis glycolicus DSM 9705, a genome-scale metabolic model of Desulfofustis glycolicus DSM 9705. It holds 16 reactions and 14 genes.
The model file names no subsystems; reactions are grouped by the subsystem or pathway that their identifiers have in BiGG, VMH, KEGG or MetaCyc, so a group may be only a fragment of its pathway.

1. Homoserine O trans acetylase, EC 2.3.1.31
   Acetyl-CoA + L-Homoserine ⇌ CoA + O Acetyl L homoserine  (cytosol)
   Genes: WP_073376613.1 or WP_073377646.1 or WP_073377647.1 or (WP_073377647.1 and WP_073377724.1)

2. O acetylhomoserine  thiol  lyase, EC 2.5.1.49
   Hydrogen sulfide + O Acetyl L homoserine → Acetate + H+ + L-Homocysteine  (cytosol)
   Genes: WP_073377646.1

3. Adenosylhomocysteinase, EC 3.3.1.1
   S-Adenosyl-L-homocysteine + H2O ⇌ Adenosine + L-Homocysteine  (cytosol)
   Genes: WP_073374587.1 or WP_084540435.1

4. Cystathionine beta synthase, EC 4.2.1.22
   L-Homocysteine + L-Serine → L-Cystathionine + H2O  (cytosol)
   Genes: WP_073377367.1

5. Cystathionine g lyase, EC 4.4.1.1
   L-Cystathionine + H2O → 2-Oxobutanoate + L-Cysteine + Ammonium  (cytosol)

6. O-succinylhomoserine lyase (L-cysteine), EC 2.5.1.48
   L-Cysteine + O-Succinyl-L-homoserine → L-Cystathionine + H+ + Succinate  (cytosol)
   Genes: WP_073377646.1

7. Cystathionine b-lyase, EC 4.4.1.8
   L-Cystathionine + H2O → L-Homocysteine + Ammonium + Pyruvate  (cytosol)

8. Homocysteine S-methyltransferase, EC 2.1.1.10
   S-Adenosyl-L-methionine + L-Homocysteine → S-Adenosyl-L-homocysteine + H+ + L-Methionine  (cytosol)
   Genes: WP_084540716.1

9. Methionine adenosyltransferase, EC 2.5.1.6
   ATP + H2O + L-Methionine → S-Adenosyl-L-methionine + Phosphate + Diphosphate  (cytosol)
   Genes: WP_073373560.1 or WP_073374589.1

10. Methionine oxidation (spontaneous)
   Hydrogen peroxide + L-Methionine → H2O + L-Methionine Sulfoxide  (cytosol)
   Genes: none (spontaneous)

11. L-methionine-S-oxide reductase, EC 1.8.4.14
   L-Methionine Sulfoxide + Reduced thioredoxin → H2O + L-Methionine + Oxidized thioredoxin  (cytosol)
   Genes: WP_073376339.1 or WP_084540492.1

12. Methionine oxidation 2 (spontaneous)
   Hydrogen peroxide + L-Methionine → H2O + L-methionine-R-sulfoxide  (cytosol)
   Genes: none (spontaneous)

13. L-methionine-R-sulfoxide reductase, EC 1.8.4.14
   L-methionine-R-sulfoxide + Reduced thioredoxin → H2O + L-Methionine + Oxidized thioredoxin  (cytosol)
   Genes: WP_073376339.1

14. Methionine synthase, EC 2.1.1.13
   5-Methyltetrahydrofolate + L-Homocysteine → H+ + L-Methionine + 5,6,7,8-Tetrahydrofolate  (cytosol)
   Genes: WP_073374293.1 or WP_073374439.1

15. Homoserine O-succinyltransferase, EC 2.3.1.46
   L-Homoserine + Succinyl-CoA → CoA + O-Succinyl-L-homoserine  (cytosol)

16. O-succinylhomoserine lyase (H2S), EC 2.5.1.48
   Hydrogen sulfide + O-Succinyl-L-homoserine → H+ + L-Homocysteine + Succinate  (cytosol)
   Genes: WP_073377646.1